MapMan bin: Cytoskeleton organisation > actin and tubulin folding > post-CCT Tubulin folding pathway > TFC tubulin folding cofactors > cofactor (TFC-E)
Species: Physcomitrium patens
Database: MapMan bin assignment (PLAZA 5.0)
Identifier: 20.3.3.1.5
Parent bin: Cytoskeleton organisation > actin and tubulin folding > post-CCT Tubulin folding pathway > TFC tubulin folding cofactors

Genes assigned to this bin (2):
- LOC112290672 (tubulin-folding cofactor E)
- Pp3c9_6720
